Glycerol degradation via glycerol kinase pathway in Arthrobacter globiformis NBRC 12137

Class: Polyol metabolism. Proteins placed by automatic annotation (unreviewed entries).

Sub-pathway: sn-glycerol 3-phosphate from glycerol
Step 1 of 1: glycerol kinase (EC 2.7.1.30). Genes: glpK (ARGLB_039_00850, H0QKZ7)
  glycerol + ATP = sn-glycerol 3-phosphate + ADP + H(+) [RHEA:21644]
